Gut microbiome atlas model msp_0505: Streptomycin biosynthesis
Organism: unclassified Oscillibacter (metagenomic species pangenome msp_0505)
4 reactions.
The model file names no subsystems; reactions are grouped by the subsystem or pathway that their identifiers have in BiGG, VMH, KEGG or MetaCyc, so a group may be only a fragment of its pathway.

1. ATP:D-glucose 6-phosphotransferase, EC 2.7.1.1, 2.7.1.2
   ATP + D-Glucose → ADP + D-glucose-6-phosphate  (cytosol)

2. myo-Inositol:NAD+ 2-oxidoreductase, EC 1.1.1.18
   NADH + H+ + 2-Inosose → NAD + L-Inositol  (cytosol)

3. 1D-myo-Inositol 3-phosphate phosphahydrolase, EC 3.1.3.25
   H2O + Inositol 3-phosphate → Phosphate + H+ + L-Inositol  (cytosol)

4. dTTP:alpha-D-glucose-1-phosphate thymidylyltransferase, EC 2.7.7.24, 2.7.7.33
   Glucose-1-phosphate + TTP ⇌ PPi + dTDPglucose  (cytosol)